Entner-Doudoroff pathway in Jannaschia seosinensis

Class: Carbohydrate metabolism. Proteins placed by automatic annotation (unreviewed entries).

Member: phosphogluconate dehydratase (EC 4.2.1.12). Genes: edd (JSE7799_03528, A0A0M7BEG6)
  6-phospho-D-gluconate = 2-dehydro-3-deoxy-6-phospho-D-gluconate + H2O [RHEA:17277]
